Organism: Macaca mulatta

Receptors in cell-cell communication lists:
- CXCR4 (C-X-C chemokine receptor type 4): listed by ConnectomeDB2025; inferred from the human pair; PMID 38502733
- GPR182: listed by ConnectomeDB2025; inferred from the human pair
- NRP1: listed by ConnectomeDB2025; inferred from the human pair; PMID 38502733

Ligand: CXCL17